# Cytoskeleton organisation > microfilament network > actin polymerisation > SCAR/WAVE ARP2/3-activating complex > component NAP1

Organism: Zea mays
Source: MapMan bin assignment (PLAZA 5.0)

Genes assigned to this bin (1):
- LOC100502470 (uncharacterized LOC100502470)

Identifier: 20.2.2.2.2
Parent bin: Cytoskeleton organisation > microfilament network > actin polymerisation > SCAR/WAVE ARP2/3-activating complex
